Targeted therapy in breast cancer
Organism: Bos taurus. WikiPathways WP5496.
This pathway was inferred from Homo sapiens pathway WP5496.gpml (WP5496_r140910) with a 82.0% conversion rate.
Classified as: breast cancer pathway; mammary gland epithelial cell; breast cancer; luminal epithelial cell of mammary gland; drug pathway

"Trastuzumab and pertuzumab inhibit HER2 signaling by binding to the extracellular domain of HER2. Lapatinib, neratinib, tucatinib, and pyrotinib inhibit HER signaling by binding to the intracellular tyrosine kinase domain of the Her family members.".  Source: Figure F1, https://pmc.ncbi.nlm.nih.gov/articles/PMC9281252/.  Derived from PFOCR, https://pfocr.wikipathways.org/figures/PMC9281252__12032_2022_1749_Fig1_HTML.html.

Steps of the pathway (the order is not curated; it follows the arrows of the diagram):
1. (Trastuzumab, Pertuzumab) inhibits ERBB2 {P}
2. ERBB2 {P}:ERBB4 {P} complex leads to Class 1 catalytic; Class 1 regulatory; Class 2; Class 3 (PIK3CA, PIK3CB, PIK3CG, PIK3CD, PIK3R1, PIK3R2, PIK3R3, PIK3R4, PIK3R5, PIK3R6, PIK3C2A, PIK3C2B, PIK3C2G)
3. Class 1 catalytic; Class 1 regulatory; Class 2; Class 3 (PIK3CA, PIK3CB, PIK3CG, PIK3CD, PIK3R1, PIK3R2, PIK3R3, PIK3R4, PIK3R5, PIK3R6, PIK3C2A, PIK3C2B, PIK3C2G) leads to (AKT1, AKT2, AKT3)
4. (AKT1, AKT2, AKT3) leads to Survival; Proliferation; Cell-cycle progression
5. 2xERBB2 {P} complex leads to Class 1 catalytic; Class 1 regulatory; Class 2; Class 3 (PIK3CA, PIK3CB, PIK3CG, PIK3CD, PIK3R1, PIK3R2, PIK3R3, PIK3R4, PIK3R5, PIK3R6, PIK3C2A, PIK3C2B, PIK3C2G)
6. ERBB2 {P}:EGFR {P} complex leads to Class 1 catalytic; Class 1 regulatory; Class 2; Class 3 (PIK3CA, PIK3CB, PIK3CG, PIK3CD, PIK3R1, PIK3R2, PIK3R3, PIK3R4, PIK3R5, PIK3R6, PIK3C2A, PIK3C2B, PIK3C2G)
7. ERBB2 {P}:EGFR {P} complex leads to (KRAS, HRAS, NRAS)
8. (KRAS, HRAS, NRAS) leads to RAF1
9. RAF1 leads to (MAP2K1, MAP2K2, MAP2K3, MAP2K4, MAP2K5, MAP2K6, MAP2K7)
10. (MAP2K1, MAP2K2, MAP2K3, MAP2K4, MAP2K5, MAP2K6, MAP2K7) leads to (MAPK1, MAPK3)
11. (MAPK1, MAPK3) leads to Survival; Proliferation; Cell-cycle progression
12. ERBB2 {P}:ERBB3 {P} complex leads to Class 1 catalytic; Class 1 regulatory; Class 2; Class 3 (PIK3CA, PIK3CB, PIK3CG, PIK3CD, PIK3R1, PIK3R2, PIK3R3, PIK3R4, PIK3R5, PIK3R6, PIK3C2A, PIK3C2B, PIK3C2G)
13. 2xEGFR {P} complex leads to (KRAS, HRAS, NRAS)
14. Tucatinib inhibits ERBB2 {P}
15. (Lapatinib, Neratinib, Pyrotinib) inhibits ERBB2 {P}
16. (Lapatinib, Neratinib, Pyrotinib) inhibits EGFR {P}
17. (Neratinib, Pyrotinib) inhibits ERBB4 {P}

Gene products (33): KRAS, HRAS, NRAS, RAF1, MAP2K1, MAP2K2, MAP2K3, MAP2K4, MAP2K5, MAP2K6, MAP2K7, PIK3CA, PIK3CB, PIK3CG, PIK3CD, PIK3R1, PIK3R2, PIK3R3, PIK3R4, PIK3R5, PIK3R6, PIK3C2A, PIK3C2B, PIK3C2G, AKT1, AKT2, AKT3, MAPK1, MAPK3, EGFR, ERBB2, ERBB3, ERBB4

Small molecules: Tucatinib (DrugBank DB11652), Lapatinib (CHEBI:49603), Neratinib (CHEBI:61397), Pyrotinib (DrugBank DB14993), Trastuzumab (DrugBank DB00072), Pertuzumab (DrugBank DB06366)

Diagram labels: PI3K; RAS; MEK; ERK; AKT; Nucleus
References:
- Demir Cetinkaya B et al. (2022) Molecular perspective on targeted therapy in breast cancer: a review of current status. Med Oncol. PMID 35834030